MapMan bin: Coenzyme metabolism > biotin biosynthesis > bifunctional diaminopelargonic acid (DAPA) aminotransferase and dethiobiotin synthetase
Species: Selaginella moellendorffii
Database: MapMan bin assignment (PLAZA 5.0)
Identifier: 7.6.2
Parent bin: Coenzyme metabolism > biotin biosynthesis

Genes assigned to this bin (1):
- SMO146G0375
